S-adenosyl-L-methionine biosynthesis in Corynebacterium glaucum

Class: Amino-acid biosynthesis. Proteins placed by automatic annotation (unreviewed entries).

Sub-pathway: S-adenosyl-L-methionine from L-methionine
Step 1 of 1: methionine adenosyltransferase (EC 2.5.1.6). Genes: metK (CGLAU_06805, A0A1Q2HWW6)
  L-methionine + ATP + H2O = S-adenosyl-L-methionine + phosphate + diphosphate [RHEA:21080]
